One subsystem of Gut microbiome atlas model msp_0918, a genome-scale metabolic model of unclassified Prevotella (metagenomic species pangenome msp_0918): 19 reactions.
The model file names no subsystems; reactions are grouped by the subsystem or pathway that their identifiers have in BiGG, VMH, KEGG or MetaCyc, so a group may be only a fragment of its pathway.

- L-Serine + indol => H2O + L-Tryptophan in the cytosol. L-Serine hydro-lyase (adding indoleglycerol-phosphate) (EC 4.2.1.20), no gene assigned.
- H+ + Pretyrosine => H2O + CO2 + L-Phenylalanine in the cytosol. L-Arogenate hydro-lyase (decarboxylating) (EC 4.2.1.51, 4.2.1.91), no gene assigned.
- Oxaloacetate + Pretyrosine <=> L-Aspartate + Prephenate in the cytosol. L-Aspartate:2-oxoglutarate aminotransferase (EC 2.6.1.57, 2.6.1.78), no gene assigned.
- H+ + Prephenate => H2O + CO2 + Phenylpyruvate in the cytosol. Prephenate hydro-lyase (decarboxylating) (EC 4.2.1.51, 4.2.1.91), no gene assigned.
- NAD + Prephenate => NADH + CO2 + p-hydroxyphenylpyruvate in the cytosol. Prephenate:NAD+ oxidoreductase(decarboxylating) (EC 1.3.1.12, 1.3.1.43, 1.3.1.52), no gene assigned.
- H2O + Phosphoenolpyruvate + D-Erythrose4-phosphate => Phosphate + H+ + DAHP in the cytosol. Phosphoenolpyruvate:D-erythrose-4-phosphate (EC 2.5.1.54, 4.1.2.15), no gene assigned.
- DAHP => Phosphate + H+ + 5-Dehydroquinate in the cytosol. 2-Dehydro-3-deoxy-D-arabino-heptonate 7-phosphate phosphate-lyase (EC 4.2.3.4, 4.6.1.3), no gene assigned.
- 5-Dehydroquinate => H2O + 3-Dehydroshikimate in the cytosol. 3-Dehydroquinate hydro-lyase (EC 4.2.1.10), no gene assigned.
- NADP + Shikimate <=> NADPH + H+ + 3-Dehydroshikimate in the cytosol. Shikimate:NADP+ 5-oxidoreductase (EC 1.1.1.25, 1.1.1.282), no gene assigned.
- Glyceraldehyde3-phosphate + indol => Indoleglycerol phosphate in the cytosol. (1S,2R)-1-C-(indol-3-yl)glycerol 3-phosphate (EC 4.1.2.8, 4.2.1.20), no gene assigned.
- ATP + Shikimate => ADP + 3-phosphoshikimate in the cytosol. ATP:shikimate 3-phosphotransferase (EC 2.7.1.71), no gene assigned.
- Phosphoenolpyruvate + 3-phosphoshikimate <=> Phosphate + H+ + 5-O--1-Carboxyvinyl-3-phosphoshikimate in the cytosol. Phosphoenolpyruvate:3-phosphoshikimate (EC 2.5.1.19), no gene assigned.
- 5-O--1-Carboxyvinyl-3-phosphoshikimate => Phosphate + H+ + Chorismate in the cytosol. 5-O-(1-Carboxyvinyl)-3-phosphoshikimate phosphate-lyase (EC 4.2.3.5), no gene assigned.
- NH3 + Chorismate => H2O + Pyruvate + H+ + Anthranilate in the cytosol. Chorismate pyruvate-lyase (amino-accepting) (EC 4.1.3.27), no gene assigned.
- Anthranilate + PRPP => PPi + N-5-phosphoribosyl-anthranilate in the cytosol. N-(5-Phospho-D-ribosyl)anthranilate:pyrophosphate (EC 2.4.2.18), no gene assigned.
- N-5-phosphoribosyl-anthranilate <=> 1-(2-carboxyphenylamino)-1-deoxyribulose 5-phosphate in the cytosol. N-(5-Phospho-beta-D-ribosyl)anthranilate ketol-isomerase (EC 5.3.1.24), no gene assigned.
- H+ + 1-(2-carboxyphenylamino)-1-deoxyribulose 5-phosphate => H2O + CO2 + Indoleglycerol phosphate in the cytosol. 1-(2-Carboxyphenylamino)-1-deoxy-D-ribulose-5-phosphate (EC 4.1.1.48), no gene assigned.
- L-Glutamine + Chorismate => Pyruvate + L-Glutamate + H+ + Anthranilate in the cytosol. Chorismate pyruvate-lyase (amino-accepting) (EC 4.1.3.27), no gene assigned.
- Chorismate => Prephenate in the cytosol. Chorismate pyruvatemutase (EC 5.4.99.5), no gene assigned.

Subsystem: Phenylalanine, tyrosine and tryptophan biosynthesis